A KEGG organism pathway
Organism: Planctopirus limnophila (Prokaryotes > Bacteria > Planctomycetota > Planctopirus)
Genes are placed on KEGG's reference pathway by orthology. The organism may not use every step.

[Reactions]
* Malonyl-CoA + Acyl-carrier protein => Malonyl-[acyl-carrier protein]. Malonyl-CoA + Acyl-carrier protein <=> CoA + Malonyl-[acyl-carrier protein] (R01626, EC 2.3.1.39). Catalysed by [acyl-carrier-protein] S-malonyltransferase: Plim_2566.
* Apo-[acyl-carrier protein] => Acyl-carrier protein. CoA + Apo-[acyl-carrier protein] <=> Adenosine 3',5'-bisphosphate + Acyl-carrier protein (R01625, EC 2.7.8.7). Catalysed by holo-[acyl-carrier protein] synthase: Plim_1572.

[Other genes on the map]
* Plim_2565: acyl carrier protein [K02078]
* Plim_3122: phosphopantetheine-binding protein [K02078]

Name of this pathway: Mycolic acid biosynthesis - Planctopirus limnophila
KEGG pathway plm00074
Class: Metabolism > Lipid metabolism
